MapMan bin: RNA biosynthesis > RNA polymerase II-dependent transcription > transcription elongation > ELONGATOR transcription elongation complex > component ELP6
Species: Lupinus albus
Database: MapMan bin assignment (PLAZA 5.0)
Identifier: 15.3.5.2.6
Parent bin: RNA biosynthesis > RNA polymerase II-dependent transcription > transcription elongation > ELONGATOR transcription elongation complex

Genes assigned to this bin (1):
- Lalb_Chr19g0126251
